TRNA-queuosine biosynthesis in alpha proteobacterium IMCC14465

Class: tRNA modification. Proteins placed by automatic annotation (unreviewed entries).

Member: preQ1 synthase (EC 1.7.1.13). Genes: queF (IMCC14465_00240, J9A742)
  7-aminomethyl-7-carbaguanine + 2 NADP(+) = 7-cyano-7-carbaguanine + 2 NADPH + 3 H(+) [RHEA:13409]
Member: tRNA-guanosine(34) preQ1 transglycosylase (EC 2.4.2.29). Genes: tgt (IMCC14465_01260, J9DXI1)
  7-aminomethyl-7-carbaguanine + guanosine(34) in tRNA = 7-aminomethyl-7-carbaguanosine(34) in tRNA + guanine [RHEA:24104]
Member: S-adenosylmethionine:tRNA ribosyltransferase-isomerase (EC 2.4.99.17). Genes: queA (IMCC14465_01270, J9DHZ7)
  7-aminomethyl-7-carbaguanosine(34) in tRNA + S-adenosyl-L-methionine = epoxyqueuosine(34) in tRNA + adenine + L-methionine + 2 H(+) [RHEA:32155]
Member: epoxyqueuosine reductase (EC 1.17.99.6). Genes: queG (IMCC14465_07220, J9DGB3)
  epoxyqueuosine(34) in tRNA + AH2 = queuosine(34) in tRNA + A + H2O [RHEA:32159]
